# Glyoxylate and dicarboxylate metabolism - Mucilaginibacter geliditolerans
KEGG pathway mgei00630
Organism: Mucilaginibacter geliditolerans (Prokaryotes > Bacteria > Bacteroidota > Mucilaginibacter)
Derived from the reference map by orthology, which does not show that the pathway is active here.
Only part of this genome's gene assignments is listed here.
Class: Metabolism > Carbohydrate metabolism

## Reactions
* Glycine => Ammonia. Glycine + Tetrahydrofolate + NAD+ <=> 5,10-Methylenetetrahydrofolate + Ammonia + CO2 + NADH + H+ (R01221, EC 1.4.1.27). Catalysed by dihydrolipoyl dehydrogenase: lpdA (HDF18_08640), lpdA (HDF18_23415); glycine cleavage system T protein (aminomethyltransferase): gcvT (HDF18_20130).
* Acetate => Acetyl-CoA. ATP + Acetate + CoA <=> AMP + Diphosphate + Acetyl-CoA (R00235, EC 6.2.1.1). Catalysed by acetyl-CoA synthetase: acs (HDF18_22485).
